Clusters of the STRING functional association network
Organism: Candidozyma haemuli

Ammonium transporter, and Urea active transporter: CXQ85_001255, CXQ85_002004, CXQ85_002173, CXQ85_001966, CXQ85_005051, CXQ85_002453, CXQ85_003782, CXQ85_003769
tRNA 2-O-methyltransferase activity, and Sodium/solute symporter: CXQ85_001012, CXQ85_003597, CXQ85_003429, CXQ85_002639, CXQ85_003940
Tubulin complex assembly, and Macro domain-like: CXQ85_001166, CXQ85_001116, CXQ85_001998, CXQ85_000503, CXQ85_004585
Set3 complex: CXQ85_003375, CXQ85_004640, CXQ85_000762, CXQ85_002628, CXQ85_003744
Mixed, incl. GID complex, and Endoplasmic reticulum tubular network organization: CXQ85_001246, CXQ85_001318, CXQ85_003366, CXQ85_003414, CXQ85_001697, CXQ85_003606, CXQ85_003399, CXQ85_003430, CXQ85_003180, CXQ85_001922, CXQ85_002074, CXQ85_004241, CXQ85_003631, CXQ85_004306, CXQ85_004246, CXQ85_004511, CXQ85_000425, CXQ85_000161, CXQ85_000834, CXQ85_000797, CXQ85_000647, CXQ85_005046, CXQ85_005322, CXQ85_005126, CXQ85_000563, CXQ85_005202, CXQ85_004905, CXQ85_002583, CXQ85_005190, CXQ85_003051, CXQ85_004851, CXQ85_005395, CXQ85_003029, CXQ85_005091, CXQ85_003878, CXQ85_004050, CXQ85_003131
Mixed, incl. GID complex, and CAP domain: CXQ85_001318, CXQ85_003366, CXQ85_001697, CXQ85_003606, CXQ85_003399, CXQ85_003430, CXQ85_003180, CXQ85_001922, CXQ85_002074, CXQ85_004241, CXQ85_003631, CXQ85_004246, CXQ85_004511, CXQ85_000161, CXQ85_000797, CXQ85_005322, CXQ85_005126, CXQ85_002583, CXQ85_003878
Mixed, incl. GID complex, and Yip1 domain: CXQ85_001318, CXQ85_001697, CXQ85_003606, CXQ85_003399, CXQ85_003430, CXQ85_002074, CXQ85_004241, CXQ85_003631, CXQ85_004246, CXQ85_004511, CXQ85_000797, CXQ85_005322, CXQ85_005126, CXQ85_002583
GID complex: CXQ85_003399, CXQ85_003430, CXQ85_002074, CXQ85_004241, CXQ85_002583
Mixed, incl. Yip1 domain, and IRE1alpha activates chaperones: CXQ85_001318, CXQ85_001697, CXQ85_003606, CXQ85_004246, CXQ85_004511, CXQ85_005322
Endoplasmic reticulum tubular network organization, and Sterol binding: CXQ85_001246, CXQ85_003414, CXQ85_000425, CXQ85_000647, CXQ85_005046, CXQ85_005202, CXQ85_004905, CXQ85_005190, CXQ85_005395, CXQ85_005091, CXQ85_003131
Endoplasmic reticulum tubular network organization: CXQ85_001246, CXQ85_003414, CXQ85_000647, CXQ85_005190, CXQ85_005091, CXQ85_003131
Mixed, incl. Protein of unknown function DUF4112, and Syntaxin/epimorphin, conserved site: CXQ85_001365, CXQ85_001126, CXQ85_001019, CXQ85_001983, CXQ85_002228, CXQ85_002662, CXQ85_004145
SUMO is transferred from E1 to E2 (UBE2I, UBC9), and RMND1/Sif2-Sif3/Mrx10, DUF155: CXQ85_001624, CXQ85_001886, CXQ85_002005, CXQ85_000391, CXQ85_000701, CXQ85_005150, CXQ85_002960, CXQ85_002809, CXQ85_003798, CXQ85_003862
Mixed, incl. Sin3-type complex, and HDACs deacetylate histones: CXQ85_001078, CXQ85_001304, CXQ85_003189, CXQ85_001736, CXQ85_003672, CXQ85_003475, CXQ85_002208, CXQ85_004195, CXQ85_000607, CXQ85_000635, CXQ85_004667, CXQ85_005049, CXQ85_005090, CXQ85_005337, CXQ85_000451, CXQ85_000802, CXQ85_002567, CXQ85_003920, CXQ85_002565
RMND1/Sif2-Sif3/Mrx10, DUF155, and Positive regulation of catalytic activity: CXQ85_001886, CXQ85_002005, CXQ85_000701, CXQ85_005150, CXQ85_002809
Mixed, incl. HDACs deacetylate histones, and Nucleosome assembly: CXQ85_003189, CXQ85_001736, CXQ85_002208, CXQ85_004195, CXQ85_004667, CXQ85_005049, CXQ85_005090, CXQ85_000451, CXQ85_000802, CXQ85_002565
Mostly uncharacterized, incl. PITH domain, and Clathrin-coated vesicle cargo loading: CXQ85_003360, CXQ85_003309, CXQ85_004260, CXQ85_004382, CXQ85_002477, CXQ85_005386, CXQ85_002524, CXQ85_002827, CXQ85_004053, CXQ85_002513, CXQ85_002838
Mixed, incl. PITH domain, and Clathrin-coated vesicle cargo loading: CXQ85_003360, CXQ85_004260, CXQ85_005386, CXQ85_002827, CXQ85_002513
Histone-binding protein RBBP4, N-terminal, and CENP-T/Histone H4, histone fold: CXQ85_003189, CXQ85_001736, CXQ85_005049, CXQ85_000802, CXQ85_002565
Mixed, incl. Ubiquitin-dependent ERAD pathway, and Protein maturation: CXQ85_004382, CXQ85_002477, CXQ85_002524, CXQ85_004053, CXQ85_002838
Mixed, incl. Ribosomal protein S4/S9, N-terminal, and PGAP5/Cdc1/Ted1: CXQ85_003367, CXQ85_004708, CXQ85_000210, CXQ85_000744, CXQ85_005323
Mixed, incl. Tripartite DENN domain, and Tyrosine catabolic process: CXQ85_004494, CXQ85_004609, CXQ85_004701, CXQ85_002630, CXQ85_003836
Mixed, incl. GAF-like domain superfamily, and Regulation of multicellular organismal process: CXQ85_001006, CXQ85_001410, CXQ85_001007, CXQ85_003079, CXQ85_005020
Oligopeptide transport: CXQ85_001038, CXQ85_001513, CXQ85_003462, CXQ85_000012, CXQ85_000017, CXQ85_000487, CXQ85_004457, CXQ85_004598, CXQ85_004926, CXQ85_002496, CXQ85_004821, CXQ85_003747, CXQ85_003750, CXQ85_003752, CXQ85_003755, CXQ85_004089, CXQ85_004146, CXQ85_004147, CXQ85_003751
Oligopeptide transport: CXQ85_001038, CXQ85_001513, CXQ85_000487, CXQ85_004457, CXQ85_004598, CXQ85_004926, CXQ85_002496, CXQ85_004821, CXQ85_003747, CXQ85_003750, CXQ85_004089, CXQ85_004146, CXQ85_004147, CXQ85_003751
POT family, and Tetrapeptide transporter, OPT1/isp4: CXQ85_001038, CXQ85_000487, CXQ85_004457, CXQ85_004598, CXQ85_004821, CXQ85_003747, CXQ85_003750, CXQ85_004146, CXQ85_004147
Mixed, incl. Histone deacetylase, and Rpd3L-Expanded complex: CXQ85_002208, CXQ85_004195, CXQ85_004667, CXQ85_005090, CXQ85_000451
Cellular respiration: CXQ85_001362, CXQ85_001338, CXQ85_001295, CXQ85_004569, CXQ85_000829, CXQ85_002648, CXQ85_003938
Negative regulation of ribosomal DNA heterochromatin assembly: CXQ85_003475, CXQ85_000607, CXQ85_000635, CXQ85_002567, CXQ85_003920
ISWI-type complex, and Nucleosome: CXQ85_001066, CXQ85_001048, CXQ85_002154, CXQ85_001807, CXQ85_001987, CXQ85_000059, CXQ85_000048, CXQ85_002722, CXQ85_004700, CXQ85_002701, CXQ85_004144
Mixed, incl. Histone 2A, and NAP-like superfamily: CXQ85_001048, CXQ85_000048, CXQ85_004700, CXQ85_002701, CXQ85_004144
ISWI-type complex: CXQ85_002154, CXQ85_001807, CXQ85_001987, CXQ85_000059, CXQ85_002722
INO80-type complex, and Histone acetyltransferase complex: CXQ85_000921, CXQ85_000978, CXQ85_001179, CXQ85_001271, CXQ85_001347, CXQ85_003572, CXQ85_001608, CXQ85_001640, CXQ85_001070, CXQ85_001398, CXQ85_003494, CXQ85_001131, CXQ85_003693, CXQ85_002094, CXQ85_003624, CXQ85_003547, CXQ85_003590, CXQ85_002047, CXQ85_002249, CXQ85_002366, CXQ85_002337, CXQ85_000559, CXQ85_000298, CXQ85_000439, CXQ85_000268, CXQ85_004652, CXQ85_000170, CXQ85_000694, CXQ85_000732, CXQ85_004690, CXQ85_000736, CXQ85_004839, CXQ85_002476, CXQ85_005303, CXQ85_002474, CXQ85_002699, CXQ85_002801, CXQ85_005237, CXQ85_004881, CXQ85_003785, CXQ85_003804, CXQ85_003933
Mixed, incl. H4 histone acetyltransferase complex, and NuA3 histone acetyltransferase complex: CXQ85_000921, CXQ85_001608, CXQ85_001070, CXQ85_003494, CXQ85_001131, CXQ85_003693, CXQ85_003624, CXQ85_003547, CXQ85_002047, CXQ85_002249, CXQ85_002366, CXQ85_000298, CXQ85_000439, CXQ85_004652, CXQ85_000170, CXQ85_000736, CXQ85_004839, CXQ85_002801, CXQ85_004881, CXQ85_003785, CXQ85_003804, CXQ85_003933
H4 histone acetyltransferase complex, and Swr1 complex: CXQ85_000921, CXQ85_001608, CXQ85_001131, CXQ85_003693, CXQ85_003624, CXQ85_002047, CXQ85_002249, CXQ85_000298, CXQ85_000439, CXQ85_000170, CXQ85_000736, CXQ85_004839, CXQ85_002801, CXQ85_004881, CXQ85_003804, CXQ85_003933
